A KEGG organism pathway
Organism: Leishmania orientalis (Eukaryotes > Protists > Euglenozoa > Kinetoplasts)
Projected from a reference pathway through KEGG orthologs, so not all of it need apply to this organism.

[Genes]
* LSCM4_05674 (92361541): DNA-directed RNA polymerase I subunit RPA1 [K02999; EC 2.7.7.6]
* LSCM4_04405 (92360324): DNA-directed RNA polymerase I subunit RPA2 [K03002; EC 2.7.7.6]
* LSCM4_03368 (92359312): DNA-directed RNA polymerase II subunit RPB1 [K03006; EC 2.7.7.6]
* LSCM4_04483 (92360401): DNA-directed RNA polymerases I, II, and III subunit RPABC5 [K03007]
* LSCM4_07943 (92363753): DNA-directed RNA polymerases I, II, and III subunit RPABC5 [K03007]
* LSCM4_04231 (92360154): DNA-directed RNA polymerase II subunit RPB11 [K03008]
* LSCM4_03107 (92359059): DNA-directed RNA polymerase II subunit RPB2 [K03010; EC 2.7.7.6]
* LSCM4_03456 (92359393): DNA-directed RNA polymerase II subunit RPB3 [K03011]
* LSCM4_07080 (92362919): DNA-directed RNA polymerases I, II, and III subunit RPABC1 [K03013]
* LSCM4_00853 (92356855): DNA-directed RNA polymerases I, II, and III subunit RPABC2 [K03014]
* LSCM4_02801 (92358755): DNA-directed RNA polymerase II subunit RPB7 [K03015]
* LSCM4_03821 (92359751): DNA-directed RNA polymerases I, II, and III subunit RPABC3 [K03016]
* LSCM4_03747 (92359677): DNA-directed RNA polymerase II subunit RPB9 [K03017]
* LSCM4_00795 (92356802): DNA-directed RNA polymerase III subunit RPC1 [K03018; EC 2.7.7.6]
* LSCM4_06425 (92362280): DNA-directed RNA polymerase III subunit RPC11 [K03019]
* LSCM4_03966 (92359892): DNA-directed RNA polymerases I and III subunit RPAC2 [K03020]
* LSCM4_06072 (92361931): DNA-directed RNA polymerase III subunit RPC2 [K03021; EC 2.7.7.6]
* LSCM4_06449 (92362303): DNA-directed RNA polymerases I and III subunit RPAC1 [K03027]

Name of this pathway: RNA polymerase - Leishmania orientalis
KEGG pathway loi03020
Class: Genetic Information Processing > Transcription
